Organism: Schrenkiella parvula
Source: MapMan bin assignment (PLAZA 5.0)

Gamma-glutamyl:cysteine ligase (1):
Sp7g21160

Synthetase (1):
Sp2g20600

MapMan bin: Redox homeostasis > glutathione-based redox regulation > glutathione biosynthesis
Identifier: 10.3.1
Parent bin: Redox homeostasis > glutathione-based redox regulation
Child terms with annotated genes: Redox homeostasis > glutathione-based redox regulation > glutathione biosynthesis > gamma-glutamyl:cysteine ligase (1); Redox homeostasis > glutathione-based redox regulation > glutathione biosynthesis > glutathione synthetase (GS) (1)
